A0A8I5ZPT4
Organism: Rattus norvegicus (translated from human by orthology)
Evidence: text mining, prediction, high-throughput screens or automatic expansion of pathway diagrams; not curated as such by hand
Identifier: A0A8I5ZPT4

Text-mined or predicted regulation:
- E2f4 regulates transcription of A0A8I5ZPT4 [HTRIdb, PAZAR, DoRothEA confidence D; PMID 17531812]
- Transcription factors without a cited paper, each regulates transcription of A0A8I5ZPT4: A0A8I5ZMQ8 [ENCODE-proximal, PAZAR, DoRothEA confidence D]; Foxp1, Gata3, Mitf [PAZAR, DoRothEA confidence D]